Gut microbiome atlas model msp_0756: Carbon fixation in photosynthetic organisms
Organism: unclassified Blautia (metagenomic species pangenome msp_0756)
3 reactions.
The model file names no subsystems; reactions are grouped by the subsystem or pathway that their identifiers have in BiGG, VMH, KEGG or MetaCyc, so a group may be only a fragment of its pathway.

reaction | equation | compartment | EC | gene rule | PMID
rxn00018: D-Ribulose 1,5-bisphosphate carboxy-lyase (dimerizing) | H2O + CO2 + D-Ribulose 1,5-bisphosphate => 2 H+ + 2 3-Phosphoglycerate | cytosol | 4.1.1.39 | - | -
rxn00785: D-Fructose 6-phosphate:D-glyceraldehyde-3-phosphate glycolaldehyde | D-fructose-6-phosphate + Glyceraldehyde3-phosphate <=> D-Xylulose5-phosphate + D-Erythrose4-phosphate | cytosol | 2.2.1.1 | - | -
rxn01334: Sedoheptulose 1,7-bisphosphate D-glyceraldehyde-3-phosphate-lyase | Sedoheptulose 1,7-bisphosphate <=> Glycerone-phosphate + D-Erythrose4-phosphate | cytosol | 4.1.2.13 | - | -